N(7)-methylguanine-tRNA biosynthesis in Paenisporosarcina cavernae

Class: tRNA modification. Proteins placed by automatic annotation (unreviewed entries).

Member: tRNA (guanine(46)-N(7))-methyltransferase (EC 2.1.1.33). Genes: trmB (D3873_08245, A0A385YTM0)
  guanosine(46) in tRNA + S-adenosyl-L-methionine = N(7)-methylguanosine(46) in tRNA + S-adenosyl-L-homocysteine [RHEA:42708]
